# Bacteroides fragilis BFG-17

Carbohydrate-active enzymes of this genome, by CAZy family (locus or protein name [GenBank protein]).
Taxonomy ID: 817
Lineage: cellular organisms; Bacteria; Pseudomonadati; FCB group; Bacteroidota/Chlorobiota group; Bacteroidota; Bacteroidia; Bacteroidales; Bacteroidaceae; Bacteroides
Glycoside Hydrolases (GH) in 147 proteins; GlycosylTransferases (GT) in 90 proteins; Polysaccharide Lyases (PL) in 2 proteins; Carbohydrate Esterases (CE) in 6 proteins; Carbohydrate-Binding Modules (CBM) in 28 proteins

GH2 (13): NXV54_11695 [UVP83797.1]; NXV54_07830 [UVP87225.1]; NXV54_11670 [UVP83792.1]; NXV54_05095 [UVP86716.1]; NXV54_18995 [UVP85157.1]; NXV54_04455 [UVP86594.1]; NXV54_03870 [UVP86486.1]; NXV54_05075 [UVP86712.1]; NXV54_06790 [UVP87032.1]; NXV54_07855 [UVP87230.1]; NXV54_11355 [UVP83732.1]; NXV54_19655 [UVP85284.1]; NXV54_05290 [UVP86754.1]
GH2+CBM32 (2): NXV54_12355 [UVP83917.1]; NXV54_06415 [UVP86965.1]
GH3 (10): NXV54_07445 [UVP87823.1]; NXV54_06130 [UVP86911.1]; NXV54_06135 [UVP86912.1]; NXV54_05345 (BglX) [UVP86765.1]; NXV54_02490 (BglX) [UVP86234.1]; NXV54_17810 [UVP84935.1]; NXV54_22335 [UVP85783.1]; NXV54_17785 [UVP84930.1]; NXV54_07405 [UVP87146.1]; NXV54_05065 [UVP86710.1]
GH5 (1): NXV54_07440 [UVP87153.1]
GH13 (4): NXV54_19250 [UVP85204.1]; NXV54_19075 (PulA) [UVP85172.1]; NXV54_18815 [UVP87902.1]; NXV54_14330 [UVP84289.1]
GH16 (4): NXV54_19150 [UVP85185.1]; NXV54_02330 [UVP86203.1]; NXV54_06625 [UVP87001.1]; NXV54_11000 [UVP83663.1]
GH18 (2): NXV54_21105 [UVP85547.1]; NXV54_09720 [UVP87585.1]
GH20 (11): NXV54_05295 [UVP86755.1]; NXV54_22325 [UVP85781.1]; NXV54_19015 [UVP85160.1]; NXV54_08335 [UVP87322.1]; NXV54_13835 [UVP84193.1]; NXV54_11685 [UVP83795.1]; NXV54_11655 [UVP83789.1]; NXV54_11675 [UVP83793.1]; NXV54_19050 [UVP85167.1]; NXV54_19000 [UVP85158.1]; NXV54_06810 [UVP87036.1]
GH23 (2): NXV54_20870 [UVP85504.1]; NXV54_18755 [UVP85113.1]
GH23+CBM50 (1): NXV54_06985 [UVP87069.1]
GH24 (1): NXV54_02805 [UVP86291.1]
GH25 (1): NXV54_17940 [UVP84960.1]
GH26 (1): NXV54_07435 [UVP87152.1]
GH27 (2): NXV54_10590 [UVP87742.1]; NXV54_02880 [UVP86303.1]
GH27+CBM35 (1): NXV54_04825 [UVP86664.1]
GH29 (9): NXV54_18990 [UVP85156.1]; NXV54_21975 [UVP85714.1]; NXV54_03865 [UVP86485.1]; NXV54_19635 [UVP85280.1]; NXV54_07615 [UVP87183.1]; NXV54_11610 [UVP87849.1]; NXV54_07645 [UVP87189.1]; NXV54_06785 [UVP87031.1]; NXV54_19850 [UVP85320.1]
GH30 (1): NXV54_18170 [UVP85004.1]
GH31 (3): NXV54_06060 [UVP86897.1]; NXV54_09365 [UVP87520.1]; NXV54_10205 [UVP87669.1]
GH31+CBM32 (1): NXV54_08815 [UVP87415.1]
GH32 (2): NXV54_03500 [UVP86417.1]; NXV54_19465 [UVP85246.1]
GH33 (1): NXV54_00485 [UVP85876.1]
GH35 (2): NXV54_06420 [UVP86966.1]; NXV54_00925 [UVP85959.1]
GH35+CBM32 (1): NXV54_00250 [UVP85832.1]
GH36 (3): NXV54_06055 [UVP86896.1]; NXV54_04850 [UVP86669.1]; NXV54_07610 [UVP87182.1]
GH38 (1): NXV54_05110 [UVP86719.1]
GH43 (7): NXV54_05185 [UVP86734.1]; NXV54_05090 [UVP86715.1]; NXV54_05135 [UVP86724.1]; NXV54_09375 [UVP87522.1]; NXV54_02470 [UVP86230.1]; NXV54_05060 [UVP86709.1]; NXV54_21845 [UVP85690.1]
GH43+CBM6 (1): NXV54_05180 [UVP86733.1]
GH43+CBM91 (1): NXV54_06425 [UVP86967.1]
GH51+GH120 (1): NXV54_17780 [UVP84929.1]
GH57 (1): NXV54_08175 [UVP87290.1]
GH65 (1): NXV54_19325 [UVP85219.1]
GH73+CBM50+CBM50 (1): NXV54_10630 [UVP87750.1]
GH76 (3): NXV54_05070 [UVP86711.1]; NXV54_05145 [UVP86726.1]; NXV54_20210 [UVP85379.1]
GH78 (2): NXV54_06290 [UVP86942.1]; NXV54_05240 [UVP86744.1]
GH84 (1): NXV54_00955 [UVP85962.1]
GH88 (1): NXV54_05305 [UVP86757.1]
GH89 (2): NXV54_09480 [UVP87540.1]; NXV54_06570 [UVP86992.1]
GH92 (8): NXV54_19820 [UVP85314.1]; NXV54_05160 [UVP86729.1]; NXV54_06930 [UVP87058.1]; NXV54_06760 [UVP87026.1]; NXV54_06935 [UVP87059.1]; NXV54_11690 [UVP83796.1]; NXV54_00220 [UVP85827.1]; NXV54_06950 [UVP87062.1]
GH95 (3): NXV54_06400 [UVP86962.1]; NXV54_03130 [UVP86350.1]; NXV54_07850 [UVP87229.1]
GH97 (4): NXV54_20180 [UVP85373.1]; NXV54_09175 [UVP87485.1]; NXV54_00765 [UVP85927.1]; NXV54_09695 [UVP87581.1]
GH108 (1): NXV54_22080 [UVP85734.1]
GH109 (2): NXV54_07840 [UVP87227.1]; NXV54_07940 [UVP87245.1]
GH110 (2): NXV54_03120 [UVP86348.1]; NXV54_07800 (GlaB) [UVP87219.1]
GH115 (1): NXV54_06250 [UVP86935.1]
GH123 (1): NXV54_01965 [UVP86140.1]
GH125 (1): NXV54_05165 [UVP86730.1]
GH127 (3): NXV54_02520 [UVP86238.1]; NXV54_02570 [UVP86248.1]; NXV54_05230 [UVP86742.1]
GH130 (1): NXV54_09740 [UVP87589.1]
GH133 (1): NXV54_08165 [UVP87288.1]
GH142 (1): NXV54_20190 [UVP85375.1]
GH144 (2): NXV54_02475 [UVP86231.1]; NXV54_05340 [UVP86764.1]
GH154 (1): NXV54_05285 [UVP86753.1]
GH159 (1): NXV54_21610 [UVP85646.1]
GH171 (2): NXV54_05545 [UVP86801.1]; NXV54_05505 [UVP86793.1]
GH172 (2): NXV54_02140 [UVP86170.1]; NXV54_03470 [UVP86411.1]
GH181 (1): NXV54_17945 [UVP84961.1]
GH182 (1): NXV54_03260 [UVP86376.1]
GT1 (1): NXV54_18640 [UVP85091.1]
GT2 (31): NXV54_13195 [UVP84072.1]; NXV54_16105 [UVP84614.1]; NXV54_13200 [UVP84073.1]; NXV54_08610 [UVP87375.1]; NXV54_05525 [UVP86797.1]; NXV54_18420 [UVP85051.1]; NXV54_03355 [UVP86395.1]; NXV54_13165 [UVP84066.1]; NXV54_21310 [UVP85588.1]; NXV54_19945 [UVP85337.1]; NXV54_03745 [UVP86463.1]; NXV54_16140 [UVP84621.1]; NXV54_00045 [UVP85796.1]; NXV54_17160 [UVP84814.1]; NXV54_00380 [UVP85855.1]; NXV54_04610 [UVP86624.1]; NXV54_21325 [UVP85591.1]; NXV54_07245 [UVP87116.1]; NXV54_10830 [UVP83630.1]; NXV54_12120 [UVP83873.1]; NXV54_01045 [UVP85979.1]; NXV54_10390 [UVP87705.1]; NXV54_17185 [UVP84819.1]; NXV54_05745 [UVP87814.1]; NXV54_09145 [UVP87480.1]; NXV54_04615 [UVP86625.1]; NXV54_21305 [UVP85587.1]; NXV54_16120 [UVP84617.1]; NXV54_13155 [UVP87867.1]; NXV54_08650 [UVP87383.1]; NXV54_10850 [UVP83634.1]
GT3 (1): NXV54_16865 [UVP84762.1]
GT4 (25): NXV54_07280 [UVP87123.1]; NXV54_08645 [UVP87382.1]; NXV54_08170 [UVP87289.1]; NXV54_10845 [UVP83633.1]; NXV54_03330 [UVP86390.1]; NXV54_12145 [UVP83878.1]; NXV54_08640 [UVP87381.1]; NXV54_16110 [UVP84615.1]; NXV54_03765 [UVP86467.1]; NXV54_13170 [UVP84067.1]; NXV54_00345 [UVP85848.1]; NXV54_19815 [UVP85313.1]; NXV54_17215 [UVP84825.1]; NXV54_07290 [UVP87125.1]; NXV54_08615 [UVP87376.1]; NXV54_12165 [UVP83882.1]; NXV54_07265 [UVP87120.1]; NXV54_21320 [UVP85590.1]; NXV54_17225 [UVP87887.1]; NXV54_03320 [UVP86388.1]; NXV54_13190 [UVP84071.1]; NXV54_01100 [UVP85990.1]; NXV54_10385 [UVP87704.1]; NXV54_03350 [UVP86394.1]; NXV54_08630 (fragment) [UVP87379.1]
GT5 (1): NXV54_08185 (fragment) [UVP87292.1]
GT8 (3): NXV54_10810 [UVP83626.1]; NXV54_17140 [UVP84810.1]; NXV54_04600 [UVP86622.1]
GT10 (1): NXV54_01050 [UVP85980.1]
GT11 (3): NXV54_12135 [UVP83876.1]; NXV54_16145 [UVP84622.1]; NXV54_10815 [UVP83627.1]
GT19 (1): NXV54_07010 (LpxB) [UVP87074.1]
GT26 (1): NXV54_17230 [UVP84827.1]
GT28 (1): NXV54_04950 (MurG) [UVP86688.1]
GT30 (1): NXV54_01945 [UVP86136.1]
GT32 (2): NXV54_17175 [UVP84817.1]; NXV54_10835 [UVP83631.1]
GT35 (1): NXV54_16860 [UVP84761.1]
GT51 (4): NXV54_12410 (MtgA) [UVP83928.1]; NXV54_10285 (PbpC) [UVP87685.1]; NXV54_06040 [UVP86893.1]; NXV54_14255 [UVP84275.1]
GT101 (1): NXV54_13175 [UVP84068.1]
GT119 (2): NXV54_01330 (RodA) [UVP86029.1]; NXV54_04955 [UVP86689.1]
GT122 (3): NXV54_21315 [UVP85589.1]; NXV54_10840 [UVP83632.1]; NXV54_10365 [UVP87700.1]
GTnc (7): NXV54_03770 [UVP86468.1]; NXV54_10825 [UVP83629.1]; NXV54_17165 [UVP84815.1]; NXV54_00390 (PseG) [UVP85857.1]; NXV54_13180 [UVP84069.1]; NXV54_03325 [UVP86389.1]; NXV54_11025 [UVP83667.1]
PL8 (1): NXV54_11005 [UVP83664.1]
PL33 (1): NXV54_05310 [UVP86758.1]
CE4 (1): NXV54_04110 [UVP86530.1]
CE9 (2): NXV54_18025 (NagA) [UVP84977.1]; NXV54_16930 (NagA) [UVP84770.1]
CE11 (1): NXV54_07720 [UVP87203.1]
CE20 (2): NXV54_11665 [UVP83791.1]; NXV54_20185 [UVP85374.1]
CBM6 (1): NXV54_07430 [UVP87151.1]
CBM20+CBM20+GH77 (1): NXV54_00020 [UVP85791.1]
CBM32 (3): NXV54_21915 [UVP85704.1]; NXV54_06780 [UVP87030.1]; NXV54_17955 [UVP84963.1]
CBM48+GH13 (1): NXV54_14325 [UVP84288.1]
CBM50 (2): NXV54_00595 [UVP85898.1]; NXV54_15270 [UVP84465.1]
CBM50+CBM50+CBM50 (1): NXV54_16335 [UVP84659.1]
CBM62 (1): NXV54_03990 [UVP86507.1]
CBM66+GH51 (1): NXV54_05235 [UVP86743.1]
CBM93+GH33 (1): NXV54_11650 [UVP83788.1]
CBM98+CBM48+GH13 (1): NXV54_19295 [UVP85213.1]
CBMnc (5): NXV54_12230 [UVP83894.1]; NXV54_17960 [UVP84964.1]; NXV54_18560 [UVP87898.1]; NXV54_18565 [UVP85077.1]; NXV54_05675 [UVP86827.1]